A KEGG organism pathway
Organism: Shewanella glacialimarina (Prokaryotes > Bacteria > other Gammaproteobacteria > Shewanella)
Projected from a reference pathway through KEGG orthologs, so not all of it need apply to this organism.
Only part of this genome's gene assignments is listed here.

[Reactions]
  3-[(3aS,4S,5R,7aS)-5-Hydroxy-7a-methyl-1-oxooctahydro-1H-inden-4-yl]-3-oxopropanoyl-CoA => Acetyl-CoA + (3aS,4S,5R,7aS)-5-Hydroxy-7a-methyl-1-oxooctahydro-1H-indene-4-carboxyl-CoA. 3-[(3aS,4S,5R,7aS)-5-Hydroxy-7a-methyl-1-oxooctahydro-1H-inden-4-yl]-3-oxopropanoyl-CoA + CoA <=> (3aS,4S,5R,7aS)-5-Hydroxy-7a-methyl-1-oxooctahydro-1H-indene-4-carboxyl-CoA + Acetyl-CoA (R13479, EC 2.3.1.16). Catalysed by acetyl-CoA acyltransferase: fadA (FJ709_00075), fadI (FJ709_05665), FJ709_08760.
  9-Carboxy-6-methyl-3,7-dioxononanoyl-CoA => Acetyl-CoA + 7-Carboxy-4-methyl-5-oxoheptanoyl-CoA. 9-Carboxy-6-methyl-3,7-dioxononanoyl-CoA + CoA <=> 7-Carboxy-4-methyl-5-oxoheptanoyl-CoA + Acetyl-CoA (R13483, EC 2.3.1.16). Catalysed by acetyl-CoA acyltransferase: fadA, fadI, FJ709_08760.
  3,24-Dioxocholest-4-en-26-oyl-CoA => Propanoyl-CoA + 3-Oxochol-4-en-24-oyl-CoA. 3,24-Dioxocholest-4-en-26-oyl-CoA + CoA <=> 3-Oxochol-4-en-24-oyl-CoA + Propanoyl-CoA (R13467, EC 2.3.1.16). Catalysed by acetyl-CoA acyltransferase: fadA, fadI, FJ709_08760.
  3,22-Dioxochol-4-en-24-oyl-CoA => Acetyl-CoA + 3-Oxopregnene-20-carboxyl-CoA. 3,22-Dioxochol-4-en-24-oyl-CoA + CoA <=> 3-Oxopregnene-20-carboxyl-CoA + Acetyl-CoA (R13471, EC 2.3.1.16). Catalysed by acetyl-CoA acyltransferase: fadA, fadI, FJ709_08760.

This pathway is Steroid degradation - Shewanella glacialimarina.
KEGG pathway sgla00984
Class: Metabolism > Xenobiotics biodegradation and metabolism
